A KEGG organism pathway
Organism: Haloterrigena salifodinae (Prokaryotes > Archaea > Methanobacteriota > Haloterrigena)
Genes are placed on KEGG's reference pathway by orthology. The organism may not use every step.

Reaction sequence 1 (genes listed for only part of it):
(1) Chorismate <=> Isochorismate (R01717, EC 5.4.4.2). Catalysed by menaquinone-specific isochorismate synthase: JMJ58_20545.
(2) Isochorismate => 2-Succinyl-5-enolpyruvyl-6-hydroxy-3-cyclohexene-1-carboxylate. Isochorismate + 2-Oxoglutarate <=> 2-Succinyl-5-enolpyruvyl-6-hydroxy-3-cyclohexene-1-carboxylate + CO2 (R08165, EC 2.2.1.9). Catalysed by 2-succinyl-5-enolpyruvyl-6-hydroxy-3-cyclohexene-1-carboxylate synthase: menD (JMJ58_20550).
(3) 2-Succinyl-5-enolpyruvyl-6-hydroxy-3-cyclohexene-1-carboxylate => (1R,6R)-6-Hydroxy-2-succinylcyclohexa-2,4-diene-1-carboxylate. Reaction R08166. No gene is listed for this step.
(4) (1R,6R)-6-Hydroxy-2-succinylcyclohexa-2,4-diene-1-carboxylate => 2-Succinylbenzoate. Reaction R04031. No gene is listed for this step.
(5) 2-Succinylbenzoate => 2-Succinylbenzoyl-CoA. ATP + 2-Succinylbenzoate + CoA <=> AMP + Diphosphate + 2-Succinylbenzoyl-CoA (R04030, EC 6.2.1.26). Catalysed by o-succinylbenzoate---CoA ligase: JMJ58_20600.
(6) 2-Succinylbenzoyl-CoA <=> 1,4-Dihydroxy-2-naphthoyl-CoA. 2-Succinylbenzoyl-CoA <=> 1,4-Dihydroxy-2-naphthoyl-CoA + H2O (R07263, EC 4.1.3.36). Catalysed by naphthoate synthase: JMJ58_20570.
(7) 1,4-Dihydroxy-2-naphthoyl-CoA => 1,4-Dihydroxy-2-naphthoate. Reaction R07262. No gene is listed for this step.
(8) 1,4-Dihydroxy-2-naphthoate + all-trans-Polyprenyl diphosphate => Demethylmenaquinol. all-trans-Polyprenyl diphosphate + 1,4-Dihydroxy-2-naphthoate <=> Demethylmenaquinol + Diphosphate + CO2 (R10757, EC 2.5.1.74). Catalysed by 1,4-dihydroxy-2-naphthoate polyprenyltransferase: JMJ58_20590.
(9) Demethylmenaquinol => Menaquinol. Reaction R09736. No gene is listed for this step.

Name of this pathway: Ubiquinone and other terpenoid-quinone biosynthesis - Haloterrigena salifodinae
KEGG pathway hsal00130
Class: Metabolism > Metabolism of cofactors and vitamins
